Ribosome 50S subunit in Pseudogulbenkiania NH8B

Genome GCF_000283535.1 (Betaproteobacteria); 33 of 33 orthologous groups present.

- RplA, Ribosomal protein L1 (COG0081): NH8B_RS01685 (WP_008955883.1, 231 aa)
- RplB, Ribosomal protein L2 (COG0090): NH8B_RS01755 (WP_014085761.1, 277 aa)
- RplC, Ribosomal protein L3 (COG0087): NH8B_RS01740 (WP_014085760.1, 214 aa)
- RplD, Ribosomal protein L4 (COG0088): NH8B_RS01745 (WP_008955637.1, 206 aa)
- RplE, Ribosomal protein L5 (COG0094): NH8B_RS01800 (WP_008955648.1, 179 aa)
- RplF, Ribosomal protein L6P/L9E (COG0097): NH8B_RS01815 (WP_008955651.1, 177 aa)
- RplI, Ribosomal protein L9 (COG0359): NH8B_RS03735 (WP_008953311.1, 149 aa)
- RplJ, Ribosomal protein L10 (COG0244): NH8B_RS01695 (WP_008955884.1, 165 aa)
- RplK, Ribosomal protein L11 (COG0080): NH8B_RS01680 (WP_008955882.1, 143 aa)
- RplL, Ribosomal protein L7/L12 (COG0222): NH8B_RS01700 (WP_008955885.1, 123 aa)
- RplM, Ribosomal protein L13 (COG0102): NH8B_RS03150 (WP_008953419.1, 142 aa)
- RplN, Ribosomal protein L14 (COG0093): NH8B_RS01790 (WP_008955646.1, 122 aa)
- RplO, Ribosomal protein L15 (COG0200): NH8B_RS01835 (WP_008955655.1, 144 aa)
- RplP, Ribosomal protein L16/L10AE (COG0197): NH8B_RS01775 (WP_008955643.1, 138 aa)
- RplQ, Ribosomal protein L17 (COG0203): NH8B_RS01870 (WP_008955662.1, 130 aa)
- RplR, Ribosomal protein L18 (COG0256): NH8B_RS01820 (WP_008955652.1, 117 aa)
- RplS, Ribosomal protein L19 (COG0335): NH8B_RS03265 (WP_008953396.1, 122 aa)
- RplT, Ribosomal protein L20 (COG0292): NH8B_RS06320 (WP_008955134.1, 118 aa)
- RplU, Ribosomal protein L21 (COG0261): NH8B_RS17850 (WP_008952321.1, 103 aa)
- RplV, Ribosomal protein L22 (COG0091): NH8B_RS01765 (WP_008955641.1, 109 aa)
- RplW, Ribosomal protein L23 (COG0089): NH8B_RS01750 (WP_008955638.1, 100 aa)
- RplX, Ribosomal protein L24 (COG0198): NH8B_RS01795 (WP_014085762.1, 104 aa)
- RplY, Ribosomal protein L25 (general stress protein Ctc) (COG1825): NH8B_RS17345 (WP_014088407.1, 192 aa)
- RpmA, Ribosomal protein L27 (COG0211): NH8B_RS17845 (WP_008952322.1, 91 aa)
- RpmB, Ribosomal protein L28 (COG0227): NH8B_RS04550 (WP_008953151.1, 77 aa)
- RpmC, Ribosomal protein L29 (COG0255): NH8B_RS01780 (WP_008955644.1, 62 aa)
- RpmD, Ribosomal protein L30/L7E (COG1841): NH8B_RS01830 (WP_008955654.1, 61 aa)
- RpmE, Ribosomal protein L31 (COG0254): NH8B_RS14305 (WP_014087933.1, 71 aa)
- RpmF, Ribosomal protein L32 (COG0333): NH8B_RS15725 (WP_008954998.1, 59 aa)
- RpmG, Ribosomal protein L33 (COG0267): NH8B_RS04555 (WP_198019653.1, 55 aa)
- RpmH, Ribosomal protein L34 (COG0230): NH8B_RS20020 (WP_014088860.1, 44 aa)
- RpmI, Ribosomal protein L35 (COG0291): NH8B_RS06315 (WP_008955135.1, 65 aa)
- RpmJ, Ribosomal protein L36 (COG0257): NH8B_RS20310 (WP_011137711.1, 37 aa)
